2-deoxy-D-ribose 1-phosphate degradation in Geococcyx californianus

Class: Carbohydrate degradation. Proteins placed by automatic annotation (unreviewed entries).

Sub-pathway: D-glyceraldehyde 3-phosphate and acetaldehyde from 2-deoxy-alpha-D-ribose 1-phosphate
Step 2 of 2: deoxyribose-phosphate aldolase (EC 4.1.2.4). Genes: Dera (GEOCAL_R11426, A0A7K4J1B3)
  2-deoxy-D-ribose 5-phosphate = D-glyceraldehyde 3-phosphate + acetaldehyde [RHEA:12821]
